Mycolic acid biosynthesis in Propionibacterium freudenreichii subsp. shermanii CIRM-BIA1

Class: Lipid metabolism. Proteins placed by automatic annotation (unreviewed entries).

Member: enoyl-[acyl-carrier-protein] reductase (NADH) (EC 1.3.1.9). Genes: inhA (PFREUD_14860, D7GEM4)
  a 2,3-saturated acyl-[ACP] + NAD(+) = a (2E)-enoyl-[ACP] + NADH + H(+) [RHEA:10240]
